Xylan degradation in Actinomadura geliboluensis

Class: Glycan degradation. Proteins placed by automatic annotation (unreviewed entries).

Other members. Genes: ETD96_35625 (A0A5S4GSP2)
